Organism: Brassica rapa FPsc
Source: Brapa_fpscCyc enzyme list, placed on PMN pathways by enzyme name (computationally predicted pathway/genome database)

Steps:
1. hν [cytosol] + a reduced plastocyanin [in] + an oxidized ferredoxin [iron-sulfur] cluster [out] => an oxidized plastocyanin [in] + a reduced ferredoxin [iron-sulfur] cluster [out] (EC 1.97.1.12)
   enzyme: photosystem I, encoded by Brara.D02820, Brara.I00185, Brara.F02286, Brara.F00021, Brara.I00765, Brara.I02817, Brara.F00523, Brara.G00547, Brara.H01465, Brara.H01891, Brara.H00553, Brara.E00101, Brara.C01238, Brara.E01452, Brara.H02879, Brara.H00722, Brara.H00039, Brara.B03879, Brara.E02538, Brara.A03077, Brara.A00845, Brara.A02576, Brara.I02744, Brara.D00751, Brara.I05310
   follows step 3
2. 2 reduced ferredoxin [iron-sulfur] cluster [out] + 6 H+ [out] + a plastoquinone => 4 H+ + 2 oxidized ferredoxin [iron-sulfur] cluster [out] + a plastoquinol (EC 7.1.1.10)
   no enzyme is linked to this step in the database
3. a plastoquinol + 2 oxidized plastocyanin [in] + 2 H+ [out] => a plastoquinone + 4 H+ [in] + 2 reduced plastocyanin [in] (EC 7.1.1.6)
   enzyme: plastoquinol-plastocyanin reductase, encoded by Brara.I00218, Brara.C02763

Genes (27): Brara.D02820, Brara.I00185, Brara.F02286, Brara.F00021, Brara.I00765, Brara.I02817, Brara.F00523, Brara.G00547, Brara.H01465, Brara.H01891, Brara.H00553, Brara.E00101, Brara.C01238, Brara.E01452, Brara.H02879, Brara.H00722, Brara.H00039, Brara.B03879, Brara.E02538, Brara.A03077, Brara.A00845, Brara.A02576, Brara.I02744, Brara.D00751, Brara.I05310, Brara.I00218, Brara.C02763

The pathway described above is: cyclic electron flow

Identifier: PWY-8270
Pathway class: Electron Transfer Chains; Photosynthesis
Expected taxonomic range: Cyanobacteriota; Dictyochophyceae; Glaucocystophyceae; Chlorarachniophyceae; Raphidophyceae; Eustigmatophyceae; Dinophyceae; Chromerida; Bacillariophyta; Cryptophyta; Haptophyceae; Xanthophyceae; Chlorophyta; Euglenozoa; Rhodophyta; Phaeophyceae; Chrysophyceae; Bacteria; Viridiplantae

Summary (from the reference record of this pathway):
The aerobic photosynthesis pathway generates two main products: proton motive force (which is translated to ATP production by ATP synthase) and NADPH. When the ATP supply drops and the level of NADPH rises, plant chloroplasts and cyanobacteria can shift to an alternative pathway that bypasses photosystem II, called "cyclic electron flow". In this pathway the electrons generated by photosystem I are transferred to ferredoxin, just like they are in regular photosynthesis. However, instead of transferring those electrons to EC 1.18.1.2, which results in NADPH production, the ferredoxin transfers the electrons to the NDH-1 complex, which returns them to the plastoquinone pool. Plastoquinol delivers the elelctrons to EC 7.1.1.6 (known better as the cytochrome b6f complex), which generates proton motive force due to the Q-cycle and transfers the electrons to plastocyanin. Plastocyanin delivers the electron back to photosystem I, closing the cycle. The truncated cycle bypasses NADPH production, but generates ATP due to the proton motive force generated by EC 7.1.1.6.
